Pathway: Inositol phosphate metabolism - Tumebacillus avium
KEGG pathway tum00562
Organism: Tumebacillus avium (Prokaryotes > Bacteria > Bacilli > Tumebacillus)
Genes are placed on KEGG's reference pathway by orthology. The organism may not use every step.
Class: Metabolism > Carbohydrate metabolism

Reactions:
1D-myo-Inositol 3-phosphate => myo-Inositol. 1D-myo-Inositol 3-phosphate + H2O <=> myo-Inositol + Orthophosphate (R01187, EC 3.1.3.25). Catalysed by myo-inositol-1(or 4)-monophosphatase: CBW65_11680.
1-Phosphatidyl-D-myo-inositol => Inositol 1-phosphate. 1-Phosphatidyl-D-myo-inositol + H2O <=> Inositol 1-phosphate + 1,2-Diacyl-sn-glycerol (R03332, EC 3.1.4.3). Catalysed by phospholipase C: CBW65_21325.
Inositol 1-phosphate => myo-Inositol. Inositol 1-phosphate + H2O <=> myo-Inositol + Orthophosphate (R01185, EC 3.1.3.25). Catalysed by myo-inositol-1(or 4)-monophosphatase: CBW65_11680.
Glycerone phosphate => D-Glyceraldehyde 3-phosphate. D-Glyceraldehyde 3-phosphate <=> Glycerone phosphate (R01015, EC 5.3.1.1). Catalysed by triosephosphate isomerase (TIM): CBW65_10975.
myo-Inositol 4-phosphate => myo-Inositol. myo-Inositol 4-phosphate + H2O <=> myo-Inositol + Orthophosphate (R01186, EC 3.1.3.25). Catalysed by myo-inositol-1(or 4)-monophosphatase: CBW65_11680.
